Organism: Micromonospora acroterricola. Proteins placed by automatic annotation (unreviewed entries).

Member: glutathione gamma-glutamate hydrolase (EC 3.4.19.13); gamma-glutamyltransferase (EC 2.3.2.2). Genes: ggt (DKT68_08200, A0A317D7J9)
  an S-substituted glutathione + H2O = an S-substituted L-cysteinylglycine + L-glutamate [RHEA:59468]
  glutathione + H2O = L-cysteinylglycine + L-glutamate [RHEA:28807]
  an N-terminal (5-L-glutamyl)-[peptide] + an alpha-amino acid = 5-L-glutamyl amino acid + an N-terminal L-alpha-aminoacyl-[peptide] [RHEA:23904]

Pathway: glutathione metabolism (sulfur metabolism) in Micromonospora acroterricola.
